L-tryptophan biosynthesis in Achromobacter aloeverae

Class: Amino-acid biosynthesis. Proteins placed by automatic annotation (unreviewed entries).

Sub-pathway: L-tryptophan from chorismate
Step 1 of 5: anthranilate synthase (EC 4.1.3.27). Genes: trpE (C7R54_18825, A0A4Q1HHU1)
  chorismate + L-glutamine = anthranilate + pyruvate + L-glutamate + H(+) [RHEA:21732]
Step 2 of 5: anthranilate phosphoribosyltransferase (EC 2.4.2.18). Genes: trpD (C7R54_18770, A0A4Q1HHB4)
  N-(5-phospho-beta-D-ribosyl)anthranilate + diphosphate = 5-phospho-alpha-D-ribose 1-diphosphate + anthranilate [RHEA:11768]
Step 3 of 5: phosphoribosylanthranilate isomerase (EC 5.3.1.24). Genes: trpF (C7R54_03830, A0A4Q1HPN4)
  N-(5-phospho-beta-D-ribosyl)anthranilate = 1-(2-carboxyphenylamino)-1-deoxy-D-ribulose 5-phosphate [RHEA:21540]
Step 4 of 5: indole-3-glycerol-phosphate synthase (EC 4.1.1.48). Genes: trpC (C7R54_18765, A0A4Q1HHT0)
  1-(2-carboxyphenylamino)-1-deoxy-D-ribulose 5-phosphate + H(+) = (1S,2R)-1-C-(indol-3-yl)glycerol 3-phosphate + CO2 + H2O [RHEA:23476]
Step 5 of 5: tryptophan synthase (EC 4.2.1.20). Genes: trpB (C7R54_05635, A0A4Q1HS63), trpA (C7R54_05630, A0A4Q1HTN3)
  (1S,2R)-1-C-(indol-3-yl)glycerol 3-phosphate + L-serine = D-glyceraldehyde 3-phosphate + L-tryptophan + H2O [RHEA:10532]
